DNA replication in Hyunsoonleella flava

Class: Genetic information processing. Proteins placed by automatic annotation (unreviewed entries).

Member: ribonucleoside-diphosphate reductase (EC 1.17.4.1). Genes: EYD45_12805 (A0A4Q9FCW6)
  a 2'-deoxyribonucleoside 5'-diphosphate + [thioredoxin]-disulfide + H2O = a ribonucleoside 5'-diphosphate + [thioredoxin]-dithiol [RHEA:23252]
Other members. Genes: EYD45_12800 (A0A4Q9FCT6)
